1-deoxy-D-xylulose 5-phosphate biosynthesis in Gracilimonas mengyeensis

Class: Metabolic intermediate biosynthesis. Proteins placed by automatic annotation (unreviewed entries).

Sub-pathway: 1-deoxy-D-xylulose 5-phosphate from D-glyceraldehyde 3-phosphate and pyruvate
Step 1 of 1: 1-deoxy-D-xylulose-5-phosphate synthase (EC 2.2.1.7). Genes: dxs (SAMN06265219_10571, A0A521CDZ2)
  D-glyceraldehyde 3-phosphate + pyruvate + H(+) = 1-deoxy-D-xylulose 5-phosphate + CO2 [RHEA:12605]
